Protein homeostasis > ubiquitin-proteasome system > ubiquitin-fold protein deconjugation > ubiquitin deconjugation > UCH deubiquitinase activities
Glycine max, MapMan bin assignment (PLAZA 5.0)

Identifier: 19.2.3.1.3
Parent bin: Protein homeostasis > ubiquitin-proteasome system > ubiquitin-fold protein deconjugation > ubiquitin deconjugation
Child terms with annotated genes: Protein homeostasis > ubiquitin-proteasome system > ubiquitin-fold protein deconjugation > ubiquitin deconjugation > UCH deubiquitinase activities > deubiquitinase (UCH1/2) (2); Protein homeostasis > ubiquitin-proteasome system > ubiquitin-fold protein deconjugation > ubiquitin deconjugation > UCH deubiquitinase activities > deubiquitinase (UCH3) (3)

Protein homeostasis > ubiquitin-proteasome system > ubiquitin-fold protein deconjugation > ubiquitin deconjugation > UCH deubiquitinase activities > deubiquitinase (UCH1/2) (2):
- LOC100802014 (ubiquitin carboxyl-terminal hydrolase 2)
- LOC100792356 (ubiquitin carboxyl-terminal hydrolase 2)

Protein homeostasis > ubiquitin-proteasome system > ubiquitin-fold protein deconjugation > ubiquitin deconjugation > UCH deubiquitinase activities > deubiquitinase (UCH3) (3):
LOC100527718, LOC100527755, LOC100816564
